L-threonine degradation via oxydo-reductase pathway in Billgrantia montanilacus

Class: Amino-acid degradation. Proteins placed by automatic annotation (unreviewed entries).

Sub-pathway: glycine from L-threonine
Step 1 of 2: L-threonine 3-dehydrogenase (EC 1.1.1.103). Genes: tdh (DU505_18210, A0A368TSV9)
  L-threonine + NAD(+) = (2S)-2-amino-3-oxobutanoate + NADH + H(+) [RHEA:13161]
Step 2 of 2: glycine C-acetyltransferase (EC 2.3.1.29). Genes: kbl (DU505_18205, A0A368TRG2)
  glycine + acetyl-CoA = (2S)-2-amino-3-oxobutanoate + CoA [RHEA:20736]
